Organism: Edaphobacter aggregans. Proteins placed by automatic annotation (unreviewed entries).

Sub-pathway: GMP from XMP (L-Gln route)
Step 1 of 1: GMP synthase (glutamine-hydrolyzing) (EC 6.3.5.2). Genes: guaA (EDE15_3806, A0A428MMZ4)
  XMP + L-glutamine + ATP + H2O = GMP + L-glutamate + AMP + diphosphate + 2 H(+) [RHEA:11680]

Pathway: GMP biosynthesis (purine metabolism) in Edaphobacter aggregans.
